Molybdopterin biosynthesis in Thiocystis violascens DSM 198

Genome GCF_000227745.2 (Gammaproteobacteria); 12 of 12 orthologous groups present.

- ModA, ABC-type molybdate transport system, periplasmic component (COG0725): THIVI_RS08430 (WP_014778177.1, 262 aa), THIVI_RS12235 (WP_014778905.1, 249 aa), THIVI_RS16730 (WP_014779722.1, 235 aa)
- ModB, ABC-type molybdate transport system, permease component (COG4149): THIVI_RS12230 (WP_014778904.1, 230 aa), THIVI_RS16735 (WP_014779723.1, 221 aa)
- ModC, ABC-type molybdate transport system, ATPase component (COG4148): THIVI_RS12225 (WP_014778903.1, 356 aa)
- MoaA, GTP 3',8-cyclase MoaA (COG2896; EC 4.1.99.22): THIVI_RS06440 (WP_014777822.1, 328 aa)
  GTP + AH2 + S-adenosyl-L-methionine = (8S)-3',8-cyclo-7,8-dihydroguanosine 5'-triphosphate + 5'-deoxyadenosine + L-methionine + A + H(+)
- MoaC, Molybdenum cofactor biosynthesis enzyme MoaC (COG0315; EC 4.6.1.17): THIVI_RS16380 (WP_014779653.1, 161 aa)
  (8S)-3',8-cyclo-7,8-dihydroguanosine 5'-triphosphate = cyclic pyranopterin phosphate + diphosphate
- MoaE, Molybdopterin synthase catalytic subunit MoaE (COG0314; EC 2.8.1.12): THIVI_RS14105 (WP_014779239.1, 149 aa)
  2 [molybdopterin-synthase sulfur-carrier protein]-C-terminal-Gly-aminoethanethioate + cyclic pyranopterin phosphate + H2O = molybdopterin + 2 [molybdopterin-synthase sulfur-carrier protein]-C-terminal Gly-Gly + 2 H(+)
- MoaD, Molybdopterin synthase sulfur carrier subunit MoaD (COG1977; EC 2.8.1.12): THIVI_RS05000 (WP_014777541.1, 215 aa), THIVI_RS12530 (WP_014778963.1, 84 aa)
  2 [molybdopterin-synthase sulfur-carrier protein]-C-terminal-Gly-aminoethanethioate + cyclic pyranopterin phosphate + H2O = molybdopterin + 2 [molybdopterin-synthase sulfur-carrier protein]-C-terminal Gly-Gly + 2 H(+)
- MobA, Molybdopterin-guanine dinucleotide biosynthesis protein A (COG0746; EC 2.7.7.77): THIVI_RS08490 (WP_014778190.1, 207 aa)
  Mo-molybdopterin + GTP + H(+) = Mo-molybdopterin guanine dinucleotide + diphosphate
- MobB, Molybdopterin-guanine dinucleotide biosynthesis adapter protein (COG1763): THIVI_RS15475 (WP_014779481.1, 180 aa)
- ThiF, Molybdopterin biosynthesis adenylyltransferase (COG0476; EC 2.7.7.80): THIVI_RS20120 (WP_014780366.1, 248 aa)
  [molybdopterin-synthase sulfur-carrier protein]-C-terminal Gly-Gly + ATP + H(+) = [molybdopterin-synthase sulfur-carrier protein]-C-terminal Gly-Gly-AMP + diphosphate
- MoeA, Molybdopterin Mo-transferase (COG0303; EC 2.10.1.1): THIVI_RS12535 (WP_014778964.1, 418 aa)
  adenylyl-molybdopterin + molybdate = Mo-molybdopterin + AMP + H(+)
- MoaB, Molybdopterin adenylyltransferase MoaB/MogA (COG0521; EC 2.7.7.75): THIVI_RS12540 (WP_014778965.1, 176 aa)
  molybdopterin + ATP + H(+) = adenylyl-molybdopterin + diphosphate
